CDP-diacylglycerol biosynthesis in Streptomyces corynorhini

Class: Phospholipid metabolism. Proteins placed by automatic annotation (unreviewed entries).

Sub-pathway: CDP-diacylglycerol from sn-glycerol 3-phosphate
Step 3 of 3: phosphatidate cytidylyltransferase (EC 2.7.7.41). Genes: DVH02_09945 (A0A370BDI3)
  a 1,2-diacyl-sn-glycero-3-phosphate + CTP + H(+) = a CDP-1,2-diacyl-sn-glycerol + diphosphate [RHEA:16229]
